Ornithine biosynthesis

Organism: Amborella trichopoda
Source: Plant Reactome R-ATR-1119539; GO: L-ornithine biosynthetic process (GO:0006592)

Inferred computationally, by protein orthology, from the curated rice pathway; names of forms and residue numbers follow that pathway's proteins.

Parent pathway: Amino acid biosynthesis

Steps, following the curated links (steps without a link are placed after those that make their inputs):

Step 1: Conversion of N-acetylglutamyl phosphate to N-acetyl-L-glutamate-5-semialdehyde
Equation: N-acetylglutamyl-phosphate + NADPH => N-acetyl-L-glutamate 5-semialdehyde + NADP+ + Pi
Compartment: plastid stroma
Catalyst: LOC18438312, N-acetyl-gamma-glutamyl-phosphate reductase (NADP+) activity (EC 1.2.1.38)
Where:
  N-acetylglutamyl-phosphate = N-acetyl-L-gamma-glutamyl phosphate
  N-acetyl-L-glutamate 5-semialdehyde = 2-acetamido-5-oxopentanoic acid
Next: step 2

Step 2: Conversion of L-Glu to N-acetyl-L-ornithine
Equation: L-Glu + N-acetyl-L-glutamate 5-semialdehyde => N-acetyl-L-ornithine + 2OG
Compartment: plastid stroma
Catalyst: WIN1, aspartate-semialdehyde dehydrogenase (NADP+) activity (EC 1.2.1.11)
Where:
  L-Glu = L-glutamate(1-)
  N-acetyl-L-ornithine = N(2)-acetyl-L-ornithine
  2OG = 2-oxoglutarate(2-)
Next: step 3
Leads on, in another pathway, to: Synthesis of L-Ornithine catalyzed by acetyltransferase (in Arginine biosynthesis)

Step 3: Synthesis of L-Ornithine catalyzed by deacetylase
Equation: N-acetyl-L-ornithine + H2O => L-Orn + CH3COO-
Compartment: plastid stroma
Catalyst: LOC18437466, acetylornithine deacetylase activity (EC 3.5.1.16)
Where:
  L-Orn = L-ornithinium(1+)
  CH3COO- = acetic acid
Leads on, in another pathway, to: ornithine carbamoyltransferase (in Proline biosynthesis V (from arginine)); Conversion of L-Ornithine to L-citrulline (in Arginine biosynthesis); ornithine carbamoyltransferase (L-ornithine to L-citrulline) (in Citrulline biosynthesis)

Step 4: L-Glu converts to NAcGlu
Equation: L-Glu + Ac-CoA => NAcGlu + CoA-SH
Compartment: plastid stroma
Catalyst: LOC18446981, L-glutamate N-acetyltransferase activity, acting on acetyl-CoA as donor (EC 2.3.1.1)
Where:
  Ac-CoA = acetyl-CoA(4-)
  NAcGlu = N-acetyl-L-glutamic acid
  CoA-SH = coenzyme A(4-)

Participating genes (4): LOC18437466, LOC18438312, LOC18446981, WIN1